Clusters of the STRING functional association network
Organism: Blastomyces silverae

Mixed, incl. Ran binding protein RanBP1-like, and Exportin-1/5: EMPG_11110 (RanBD1 domain-containing protein); EMPG_16185 (Importin N-terminal domain-containing protein); EMPG_15392 (Uncharacterized protein); EMPG_15044 (RanBD1 domain-containing protein); EMPG_14436 (Uncharacterized protein); EMPG_14622 (GTP-binding nuclear protein)
Nuclear import signal receptor activity: EMPG_10829 (Ribosomal RNA-processing protein 8); EMPG_16442 (Importin N-terminal domain-containing protein); EMPG_16596 (Importin N-terminal domain-containing protein); EMPG_13847 (Importin N-terminal domain-containing protein); EMPG_13629 (Importin N-terminal domain-containing protein); EMPG_13161 (Importin subunit alpha)
Mixed, incl. Calpain-like thiol protease family., and Cellular response to pH: EMPG_11056 (Uncharacterized protein); EMPG_10433 (Arrestin_C domain-containing protein); EMPG_17901 (TLC domain-containing protein); EMPG_15868 (Uncharacterized protein); EMPG_15587 (Uncharacterized protein); EMPG_15499 (Uncharacterized protein); EMPG_13409 (Uncharacterized protein); EMPG_13182 (Calpain catalytic domain-containing protein); EMPG_11764 (Acyl_transf_3 domain-containing protein); EMPG_11565 (Calpain catalytic domain-containing protein); EMPG_11765 (EH domain-containing protein); EMPG_12012 (Uncharacterized protein); EMPG_11763 (Uncharacterized protein); EMPG_11304 (Aspergillopepsin I); EMPG_12930 (Uncharacterized protein); EMPG_11228 (Uncharacterized protein)
Mixed, incl. Cellular response to pH, and PcG protein complex: EMPG_10433 (Arrestin_C domain-containing protein); EMPG_15868 (Uncharacterized protein); EMPG_15587 (Uncharacterized protein); EMPG_15499 (Uncharacterized protein); EMPG_13182 (Calpain catalytic domain-containing protein); EMPG_11228 (Uncharacterized protein)
Mixed, incl. Acyltransferase family, and Filamentous actin: EMPG_17901 (TLC domain-containing protein); EMPG_11764 (Acyl_transf_3 domain-containing protein); EMPG_11765 (EH domain-containing protein); EMPG_12012 (Uncharacterized protein); EMPG_11763 (Uncharacterized protein); EMPG_12930 (Uncharacterized protein)
Mixed, incl. Mitotic cytokinetic process, and Fungal transcription factor: EMPG_11195 (Zn(2)-C6 fungal-type domain-containing protein); EMPG_10845 (IQ domain-containing protein containing GTPase activating protein); EMPG_10762 (Uncharacterized protein); EMPG_10380 (Uncharacterized protein); EMPG_10283 (Zn(2)-C6 fungal-type domain-containing protein); EMPG_10115 (Zn(2)-C6 fungal-type domain-containing protein); EMPG_10297 (Uncharacterized protein); EMPG_17739 (Zn(2)-C6 fungal-type domain-containing protein); EMPG_17346 (Stc1 domain-containing protein); EMPG_17707 (Uncharacterized protein); EMPG_17607 (Uncharacterized protein); EMPG_17197 (Copper-fist domain-containing protein); EMPG_17030 (Uncharacterized protein); EMPG_11178 (ULP_PROTEASE domain-containing protein); EMPG_17038 (Lysophospholipase); EMPG_16858 (Uncharacterized protein); EMPG_09957 (Zn(2)-C6 fungal-type domain-containing protein); EMPG_16327 (BZIP domain-containing protein); EMPG_16694 (Uncharacterized protein); EMPG_16523 (Uncharacterized protein); EMPG_16135 (Zn(2)-C6 fungal-type domain-containing protein); EMPG_15997 (TGc domain-containing protein); EMPG_15652 (Uncharacterized protein); EMPG_17618 (Uncharacterized protein); EMPG_15738 (Uncharacterized protein); EMPG_17349 (Uncharacterized protein); EMPG_15564 (Uncharacterized protein); EMPG_17214 (Uncharacterized protein); EMPG_16924 (Csm1 domain-containing protein); EMPG_15005 (Uncharacterized protein); EMPG_13943 (Uncharacterized protein); EMPG_14232 (Uncharacterized protein); EMPG_14145 (CLP1_P domain-containing protein); EMPG_13822 (Uncharacterized protein); EMPG_15811 (Uncharacterized protein); EMPG_13886 (Uncharacterized protein); EMPG_13885 (Uncharacterized protein); EMPG_15723 (Uncharacterized protein); EMPG_13860 (Uncharacterized protein); EMPG_15602 (Uncharacterized protein); EMPG_13059 (CRIB domain-containing protein); EMPG_12815 (Myosin heavy chain); EMPG_12887 (N-acetyltransferase domain-containing protein); EMPG_12677 (Uncharacterized protein); EMPG_12872 (Uncharacterized protein); EMPG_09575 (SH3 domain-containing protein); EMPG_14270 (Zn(2)-C6 fungal-type domain-containing protein); EMPG_11997 (Zn(2)-C6 fungal-type domain-containing protein); EMPG_09850 (Zn(2)-C6 fungal-type domain-containing protein); EMPG_11791 (Uncharacterized protein); EMPG_12141 (Zn(2)-C6 fungal-type domain-containing protein); EMPG_11601 (Uncharacterized protein); EMPG_09746 (Uncharacterized protein); EMPG_11552 (Uncharacterized protein); EMPG_09589 (ULP_PROTEASE domain-containing protein)
Mixed, incl. Mitotic cytokinetic process, and Fungal transcription factor: EMPG_11195 (Zn(2)-C6 fungal-type domain-containing protein); EMPG_10845 (IQ domain-containing protein containing GTPase activating protein); EMPG_10762 (Uncharacterized protein); EMPG_10380 (Uncharacterized protein); EMPG_10283 (Zn(2)-C6 fungal-type domain-containing protein); EMPG_10115 (Zn(2)-C6 fungal-type domain-containing protein); EMPG_17739 (Zn(2)-C6 fungal-type domain-containing protein); EMPG_17346 (Stc1 domain-containing protein); EMPG_17707 (Uncharacterized protein); EMPG_17607 (Uncharacterized protein); EMPG_17197 (Copper-fist domain-containing protein); EMPG_17030 (Uncharacterized protein); EMPG_11178 (ULP_PROTEASE domain-containing protein); EMPG_09957 (Zn(2)-C6 fungal-type domain-containing protein); EMPG_16327 (BZIP domain-containing protein); EMPG_16694 (Uncharacterized protein); EMPG_16523 (Uncharacterized protein); EMPG_16135 (Zn(2)-C6 fungal-type domain-containing protein); EMPG_15997 (TGc domain-containing protein); EMPG_15652 (Uncharacterized protein); EMPG_17349 (Uncharacterized protein); EMPG_15564 (Uncharacterized protein); EMPG_17214 (Uncharacterized protein); EMPG_16924 (Csm1 domain-containing protein); EMPG_15005 (Uncharacterized protein); EMPG_13943 (Uncharacterized protein); EMPG_14232 (Uncharacterized protein); EMPG_14145 (CLP1_P domain-containing protein); EMPG_13822 (Uncharacterized protein); EMPG_13886 (Uncharacterized protein); EMPG_13885 (Uncharacterized protein); EMPG_13860 (Uncharacterized protein); EMPG_15602 (Uncharacterized protein); EMPG_13059 (CRIB domain-containing protein); EMPG_12815 (Myosin heavy chain); EMPG_12887 (N-acetyltransferase domain-containing protein); EMPG_12677 (Uncharacterized protein); EMPG_09575 (SH3 domain-containing protein); EMPG_14270 (Zn(2)-C6 fungal-type domain-containing protein); EMPG_09850 (Zn(2)-C6 fungal-type domain-containing protein); EMPG_11791 (Uncharacterized protein); EMPG_12141 (Zn(2)-C6 fungal-type domain-containing protein); EMPG_11601 (Uncharacterized protein); EMPG_09746 (Uncharacterized protein); EMPG_09589 (ULP_PROTEASE domain-containing protein)
Mixed, incl. Mitotic cytokinetic process, and Fungal transcription factor: EMPG_11195 (Zn(2)-C6 fungal-type domain-containing protein); EMPG_10845 (IQ domain-containing protein containing GTPase activating protein); EMPG_10762 (Uncharacterized protein); EMPG_10380 (Uncharacterized protein); EMPG_10283 (Zn(2)-C6 fungal-type domain-containing protein); EMPG_10115 (Zn(2)-C6 fungal-type domain-containing protein); EMPG_17739 (Zn(2)-C6 fungal-type domain-containing protein); EMPG_17346 (Stc1 domain-containing protein); EMPG_17707 (Uncharacterized protein); EMPG_17197 (Copper-fist domain-containing protein); EMPG_17030 (Uncharacterized protein); EMPG_11178 (ULP_PROTEASE domain-containing protein); EMPG_09957 (Zn(2)-C6 fungal-type domain-containing protein); EMPG_16327 (BZIP domain-containing protein); EMPG_16694 (Uncharacterized protein); EMPG_16523 (Uncharacterized protein); EMPG_16135 (Zn(2)-C6 fungal-type domain-containing protein); EMPG_15997 (TGc domain-containing protein); EMPG_15564 (Uncharacterized protein); EMPG_17214 (Uncharacterized protein); EMPG_16924 (Csm1 domain-containing protein); EMPG_15005 (Uncharacterized protein); EMPG_13943 (Uncharacterized protein); EMPG_14232 (Uncharacterized protein); EMPG_14145 (CLP1_P domain-containing protein); EMPG_13822 (Uncharacterized protein); EMPG_13886 (Uncharacterized protein); EMPG_13885 (Uncharacterized protein); EMPG_15602 (Uncharacterized protein); EMPG_13059 (CRIB domain-containing protein); EMPG_12815 (Myosin heavy chain); EMPG_12887 (N-acetyltransferase domain-containing protein); EMPG_12677 (Uncharacterized protein); EMPG_09575 (SH3 domain-containing protein); EMPG_14270 (Zn(2)-C6 fungal-type domain-containing protein); EMPG_09850 (Zn(2)-C6 fungal-type domain-containing protein); EMPG_11791 (Uncharacterized protein); EMPG_12141 (Zn(2)-C6 fungal-type domain-containing protein); EMPG_09746 (Uncharacterized protein); EMPG_09589 (ULP_PROTEASE domain-containing protein)
Mixed, incl. Contractile ring, and Fungal transcription factor: EMPG_10845 (IQ domain-containing protein containing GTPase activating protein); EMPG_10762 (Uncharacterized protein); EMPG_10380 (Uncharacterized protein); EMPG_10283 (Zn(2)-C6 fungal-type domain-containing protein); EMPG_17707 (Uncharacterized protein); EMPG_17197 (Copper-fist domain-containing protein); EMPG_09957 (Zn(2)-C6 fungal-type domain-containing protein); EMPG_16327 (BZIP domain-containing protein); EMPG_16523 (Uncharacterized protein); EMPG_15997 (TGc domain-containing protein); EMPG_15564 (Uncharacterized protein); EMPG_17214 (Uncharacterized protein); EMPG_15005 (Uncharacterized protein); EMPG_13943 (Uncharacterized protein); EMPG_13822 (Uncharacterized protein); EMPG_15602 (Uncharacterized protein); EMPG_13059 (CRIB domain-containing protein); EMPG_12815 (Myosin heavy chain); EMPG_09575 (SH3 domain-containing protein); EMPG_09850 (Zn(2)-C6 fungal-type domain-containing protein); EMPG_09746 (Uncharacterized protein)
Mixed, incl. Contractile ring, and Myosin binding: EMPG_10845 (IQ domain-containing protein containing GTPase activating protein); EMPG_10762 (Uncharacterized protein); EMPG_10380 (Uncharacterized protein); EMPG_17707 (Uncharacterized protein); EMPG_17197 (Copper-fist domain-containing protein); EMPG_09957 (Zn(2)-C6 fungal-type domain-containing protein); EMPG_16327 (BZIP domain-containing protein); EMPG_15997 (TGc domain-containing protein); EMPG_15564 (Uncharacterized protein); EMPG_15005 (Uncharacterized protein); EMPG_13943 (Uncharacterized protein); EMPG_13822 (Uncharacterized protein); EMPG_13059 (CRIB domain-containing protein); EMPG_12815 (Myosin heavy chain); EMPG_09575 (SH3 domain-containing protein); EMPG_09746 (Uncharacterized protein)
Mixed, incl. Mitotic actomyosin contractile ring assembly, and Myosin binding: EMPG_10845 (IQ domain-containing protein containing GTPase activating protein); EMPG_10762 (Uncharacterized protein); EMPG_10380 (Uncharacterized protein); EMPG_17707 (Uncharacterized protein); EMPG_17197 (Copper-fist domain-containing protein); EMPG_16327 (BZIP domain-containing protein); EMPG_15564 (Uncharacterized protein); EMPG_13943 (Uncharacterized protein); EMPG_13822 (Uncharacterized protein); EMPG_13059 (CRIB domain-containing protein); EMPG_12815 (Myosin heavy chain)
Myosin II complex, and RasGAP C-terminus: EMPG_10845 (IQ domain-containing protein containing GTPase activating protein); EMPG_10762 (Uncharacterized protein); EMPG_10380 (Uncharacterized protein); EMPG_13822 (Uncharacterized protein); EMPG_12815 (Myosin heavy chain)
Mixed, incl. Short-chain dehydrogenase/reductase SDR, and Enoyl-CoA hydratase/isomerase: EMPG_09304 (Uncharacterized protein); EMPG_09364 (Uncharacterized protein); EMPG_10702 (Uncharacterized protein); EMPG_16181 (Oxidoreductase); EMPG_15464 (HNHc domain-containing protein); EMPG_15424 (ANK_REP_REGION domain-containing protein); EMPG_14971 (GFA domain-containing protein); EMPG_16783 (Glucose 1-dehydrogenase); EMPG_14661 (Uncharacterized protein); EMPG_16081 (Alcohol dehydrogenase); EMPG_13585 (Uncharacterized protein); EMPG_15413 (Uncharacterized protein); EMPG_13310 (Uncharacterized protein); EMPG_12450 (Alcohol dehydrogenase); EMPG_11606 (Gluconate 5-dehydrogenase); EMPG_11627 (Uncharacterized protein); EMPG_12117 (ANK_REP_REGION domain-containing protein)
Mixed, incl. Las1 complex, and SUMO is proteolytically processed: EMPG_17739 (Zn(2)-C6 fungal-type domain-containing protein); EMPG_17346 (Stc1 domain-containing protein); EMPG_17030 (Uncharacterized protein); EMPG_11178 (ULP_PROTEASE domain-containing protein); EMPG_16924 (Csm1 domain-containing protein); EMPG_14145 (CLP1_P domain-containing protein); EMPG_13886 (Uncharacterized protein); EMPG_13885 (Uncharacterized protein); EMPG_12887 (N-acetyltransferase domain-containing protein); EMPG_12677 (Uncharacterized protein); EMPG_09589 (ULP_PROTEASE domain-containing protein)
Las1 complex, and Polyribonucleotide 5-hydroxyl-kinase Clp1/Grc3: EMPG_11178 (ULP_PROTEASE domain-containing protein); EMPG_14145 (CLP1_P domain-containing protein); EMPG_13886 (Uncharacterized protein); EMPG_13885 (Uncharacterized protein); EMPG_12677 (Uncharacterized protein)
Mixed, incl. KR domain, and Enoyl-CoA hydratase/isomerase: EMPG_09304 (Uncharacterized protein); EMPG_09364 (Uncharacterized protein); EMPG_10702 (Uncharacterized protein); EMPG_16181 (Oxidoreductase); EMPG_16081 (Alcohol dehydrogenase); EMPG_15413 (Uncharacterized protein); EMPG_13310 (Uncharacterized protein); EMPG_12450 (Alcohol dehydrogenase); EMPG_11606 (Gluconate 5-dehydrogenase); EMPG_11627 (Uncharacterized protein); EMPG_12117 (ANK_REP_REGION domain-containing protein)
Mixed, incl. Yeast cell wall synthesis Kre9/Knh1-like, N-terminal, and Transcription-coupled nucleotide-excision repair: EMPG_17038 (Lysophospholipase); EMPG_15811 (Uncharacterized protein); EMPG_15723 (Uncharacterized protein); EMPG_12872 (Uncharacterized protein); EMPG_11997 (Zn(2)-C6 fungal-type domain-containing protein); EMPG_11552 (Uncharacterized protein)
Short chain dehydrogenase, and KR domain: EMPG_16181 (Oxidoreductase); EMPG_16081 (Alcohol dehydrogenase); EMPG_15413 (Uncharacterized protein); EMPG_13310 (Uncharacterized protein); EMPG_12117 (ANK_REP_REGION domain-containing protein)
Protein insertion into ER membrane, and TRC complex: EMPG_11197 (Zn(2)-C6 fungal-type domain-containing protein); EMPG_09314 (Uncharacterized protein); EMPG_10572 (Uncharacterized protein); EMPG_09991 (Zn(2)-C6 fungal-type domain-containing protein); EMPG_15529 (Uncharacterized protein); GET1 (Protein GET1); GET3 (ATPase GET3); EMPG_13975 (Protein phosphatase); EMPG_12374 (Uncharacterized protein); EMPG_12093 (Uncharacterized protein)
TRC complex, and GET complex: EMPG_11197 (Zn(2)-C6 fungal-type domain-containing protein); EMPG_15529 (Uncharacterized protein); GET1 (Protein GET1); GET3 (ATPase GET3); EMPG_13975 (Protein phosphatase)
Mixed, incl. rDNA binding, and Positive regulation of cell growth: EMPG_11010 (Uncharacterized protein); EMPG_10321 (Zn(2)-C6 fungal-type domain-containing protein); EMPG_14017 (GAR domain-containing protein); EMPG_13868 (Uncharacterized protein); EMPG_11877 (Uncharacterized protein); EMPG_11248 (Uncharacterized protein); EMPG_11882 (Uncharacterized protein)
Mixed, incl. Translesion synthesis by POLI, and WSC domain: EMPG_11171 (Zn(2)-C6 fungal-type domain-containing protein); EMPG_10597 (Uncharacterized protein); EMPG_10779 (Uncharacterized protein); EMPG_10251 (Uncharacterized protein); EMPG_10127 (Uncharacterized protein); EMPG_10048 (Uncharacterized protein); EMPG_09292 (Uncharacterized protein); EMPG_17882 (Uncharacterized protein); EMPG_17872 (Uncharacterized protein); EMPG_17737 (Uncharacterized protein); EMPG_17114 (Peptidase S53 domain-containing protein); EMPG_16975 (C2H2-type domain-containing protein); EMPG_17335 (Uncharacterized protein); EMPG_17236 (Peptidase A1 domain-containing protein); EMPG_16760 (Zn(2)-C6 fungal-type domain-containing protein); EMPG_09306 (Uncharacterized protein); EMPG_09973 (Zds_C domain-containing protein); EMPG_10639 (Oxidoreductase); EMPG_16341 (Uncharacterized protein); EMPG_16329 (Uncharacterized protein); EMPG_16306 (Enoyl-[acyl-carrier protein] reductase I); EMPG_10137 (Uncharacterized protein); EMPG_15950 (WSC domain-containing protein); EMPG_17685 (Uncharacterized protein); EMPG_15726 (PH domain-containing protein); EMPG_15278 (Uncharacterized protein); EMPG_14838 (Arsenical-resistance protein); EMPG_14895 (CHZ domain-containing protein); EMPG_16670 (Uncharacterized protein); EMPG_14693 (WSC domain-containing protein); EMPG_14169 (Uncharacterized protein); EMPG_14477 (Uncharacterized protein); EMPG_16297 (Uncharacterized protein); EMPG_14213 (Uncharacterized protein); EMPG_09841 (Uncharacterized protein); EMPG_13825 (Uncharacterized protein); EMPG_15594 (Zn(2)-C6 fungal-type domain-containing protein); EMPG_13317 (Uncharacterized protein); EMPG_09708 (NTF2 domain-containing protein); EMPG_09634 (Uncharacterized protein); EMPG_12553 (Peptidase S53 domain-containing protein); EMPG_12767 (Uncharacterized protein); EMPG_09547 (Uncharacterized protein); EMPG_11873 (Uncharacterized protein); EMPG_09406 (Uncharacterized protein); EMPG_13650 (Uncharacterized protein); EMPG_11469 (Uncharacterized protein); EMPG_11813 (Uncharacterized protein); EMPG_13245 (Uncharacterized protein); EMPG_13094 (Uncharacterized protein); EMPG_12436 (Uncharacterized protein); EMPG_11716 (Uncharacterized protein); EMPG_11275 (Uncharacterized protein)
Mixed, incl. Translesion synthesis by POLI, and WSC domain: EMPG_11171 (Zn(2)-C6 fungal-type domain-containing protein); EMPG_10597 (Uncharacterized protein); EMPG_10251 (Uncharacterized protein); EMPG_10127 (Uncharacterized protein); EMPG_10048 (Uncharacterized protein); EMPG_09292 (Uncharacterized protein); EMPG_17872 (Uncharacterized protein); EMPG_17737 (Uncharacterized protein); EMPG_17114 (Peptidase S53 domain-containing protein); EMPG_16975 (C2H2-type domain-containing protein); EMPG_17335 (Uncharacterized protein); EMPG_17236 (Peptidase A1 domain-containing protein); EMPG_16760 (Zn(2)-C6 fungal-type domain-containing protein); EMPG_09306 (Uncharacterized protein); EMPG_09973 (Zds_C domain-containing protein); EMPG_10639 (Oxidoreductase); EMPG_16341 (Uncharacterized protein); EMPG_16329 (Uncharacterized protein); EMPG_16306 (Enoyl-[acyl-carrier protein] reductase I); EMPG_10137 (Uncharacterized protein); EMPG_15950 (WSC domain-containing protein); EMPG_17685 (Uncharacterized protein); EMPG_15278 (Uncharacterized protein); EMPG_14838 (Arsenical-resistance protein); EMPG_16670 (Uncharacterized protein); EMPG_14693 (WSC domain-containing protein); EMPG_14169 (Uncharacterized protein); EMPG_14477 (Uncharacterized protein); EMPG_16297 (Uncharacterized protein); EMPG_14213 (Uncharacterized protein); EMPG_09841 (Uncharacterized protein); EMPG_13825 (Uncharacterized protein); EMPG_15594 (Zn(2)-C6 fungal-type domain-containing protein); EMPG_13317 (Uncharacterized protein); EMPG_09708 (NTF2 domain-containing protein); EMPG_12767 (Uncharacterized protein); EMPG_09547 (Uncharacterized protein); EMPG_11873 (Uncharacterized protein); EMPG_09406 (Uncharacterized protein); EMPG_13650 (Uncharacterized protein); EMPG_11469 (Uncharacterized protein); EMPG_11813 (Uncharacterized protein); EMPG_13245 (Uncharacterized protein); EMPG_13094 (Uncharacterized protein); EMPG_12436 (Uncharacterized protein); EMPG_11716 (Uncharacterized protein); EMPG_11275 (Uncharacterized protein)
Mixed, incl. Translesion synthesis by POLI, and WSC domain: EMPG_10597 (Uncharacterized protein); EMPG_10251 (Uncharacterized protein); EMPG_10127 (Uncharacterized protein); EMPG_10048 (Uncharacterized protein); EMPG_09292 (Uncharacterized protein); EMPG_17872 (Uncharacterized protein); EMPG_17737 (Uncharacterized protein); EMPG_17335 (Uncharacterized protein); EMPG_17236 (Peptidase A1 domain-containing protein); EMPG_16760 (Zn(2)-C6 fungal-type domain-containing protein); EMPG_09306 (Uncharacterized protein); EMPG_09973 (Zds_C domain-containing protein); EMPG_10639 (Oxidoreductase); EMPG_16329 (Uncharacterized protein); EMPG_16306 (Enoyl-[acyl-carrier protein] reductase I); EMPG_10137 (Uncharacterized protein); EMPG_15950 (WSC domain-containing protein); EMPG_17685 (Uncharacterized protein); EMPG_15278 (Uncharacterized protein); EMPG_14838 (Arsenical-resistance protein); EMPG_16670 (Uncharacterized protein); EMPG_14693 (WSC domain-containing protein); EMPG_14169 (Uncharacterized protein); EMPG_14477 (Uncharacterized protein); EMPG_16297 (Uncharacterized protein); EMPG_14213 (Uncharacterized protein); EMPG_09841 (Uncharacterized protein); EMPG_15594 (Zn(2)-C6 fungal-type domain-containing protein); EMPG_13317 (Uncharacterized protein); EMPG_09708 (NTF2 domain-containing protein); EMPG_12767 (Uncharacterized protein); EMPG_09547 (Uncharacterized protein); EMPG_11873 (Uncharacterized protein); EMPG_09406 (Uncharacterized protein); EMPG_11469 (Uncharacterized protein); EMPG_11813 (Uncharacterized protein); EMPG_13245 (Uncharacterized protein); EMPG_12436 (Uncharacterized protein); EMPG_11716 (Uncharacterized protein); EMPG_11275 (Uncharacterized protein)
Mixed, incl. Translesion synthesis by POLI, and WSC domain: EMPG_10597 (Uncharacterized protein); EMPG_10251 (Uncharacterized protein); EMPG_10048 (Uncharacterized protein); EMPG_09292 (Uncharacterized protein); EMPG_17872 (Uncharacterized protein); EMPG_17737 (Uncharacterized protein); EMPG_17236 (Peptidase A1 domain-containing protein); EMPG_16760 (Zn(2)-C6 fungal-type domain-containing protein); EMPG_09973 (Zds_C domain-containing protein); EMPG_16329 (Uncharacterized protein); EMPG_10137 (Uncharacterized protein); EMPG_15950 (WSC domain-containing protein); EMPG_17685 (Uncharacterized protein); EMPG_15278 (Uncharacterized protein); EMPG_14838 (Arsenical-resistance protein); EMPG_16670 (Uncharacterized protein); EMPG_14693 (WSC domain-containing protein); EMPG_14169 (Uncharacterized protein); EMPG_14477 (Uncharacterized protein); EMPG_16297 (Uncharacterized protein); EMPG_14213 (Uncharacterized protein); EMPG_09841 (Uncharacterized protein); EMPG_15594 (Zn(2)-C6 fungal-type domain-containing protein); EMPG_13317 (Uncharacterized protein); EMPG_09708 (NTF2 domain-containing protein); EMPG_12767 (Uncharacterized protein); EMPG_09547 (Uncharacterized protein); EMPG_09406 (Uncharacterized protein); EMPG_11469 (Uncharacterized protein); EMPG_13245 (Uncharacterized protein); EMPG_12436 (Uncharacterized protein); EMPG_11716 (Uncharacterized protein); EMPG_11275 (Uncharacterized protein)
Mixed, incl. Translesion synthesis by POLI, and WSC domain: EMPG_10597 (Uncharacterized protein); EMPG_10251 (Uncharacterized protein); EMPG_10048 (Uncharacterized protein); EMPG_09292 (Uncharacterized protein); EMPG_17872 (Uncharacterized protein); EMPG_17737 (Uncharacterized protein); EMPG_17236 (Peptidase A1 domain-containing protein); EMPG_16760 (Zn(2)-C6 fungal-type domain-containing protein); EMPG_09973 (Zds_C domain-containing protein); EMPG_16329 (Uncharacterized protein); EMPG_10137 (Uncharacterized protein); EMPG_15950 (WSC domain-containing protein); EMPG_15278 (Uncharacterized protein); EMPG_16670 (Uncharacterized protein); EMPG_14693 (WSC domain-containing protein); EMPG_14169 (Uncharacterized protein); EMPG_14477 (Uncharacterized protein); EMPG_16297 (Uncharacterized protein); EMPG_09841 (Uncharacterized protein); EMPG_09708 (NTF2 domain-containing protein); EMPG_12767 (Uncharacterized protein); EMPG_09547 (Uncharacterized protein); EMPG_09406 (Uncharacterized protein); EMPG_11469 (Uncharacterized protein); EMPG_13245 (Uncharacterized protein); EMPG_12436 (Uncharacterized protein); EMPG_11716 (Uncharacterized protein); EMPG_11275 (Uncharacterized protein)
Mixed, incl. Translesion synthesis by POLI, and WSC domain: EMPG_10597 (Uncharacterized protein); EMPG_10048 (Uncharacterized protein); EMPG_09292 (Uncharacterized protein); EMPG_17872 (Uncharacterized protein); EMPG_17236 (Peptidase A1 domain-containing protein); EMPG_09973 (Zds_C domain-containing protein); EMPG_16329 (Uncharacterized protein); EMPG_15950 (WSC domain-containing protein); EMPG_15278 (Uncharacterized protein); EMPG_16670 (Uncharacterized protein); EMPG_14693 (WSC domain-containing protein); EMPG_14169 (Uncharacterized protein); EMPG_14477 (Uncharacterized protein); EMPG_09841 (Uncharacterized protein); EMPG_09708 (NTF2 domain-containing protein); EMPG_12767 (Uncharacterized protein); EMPG_09547 (Uncharacterized protein); EMPG_11469 (Uncharacterized protein); EMPG_13245 (Uncharacterized protein); EMPG_12436 (Uncharacterized protein); EMPG_11716 (Uncharacterized protein); EMPG_11275 (Uncharacterized protein)
